Organism: Brassica oleracea
Source: PlantRegMap

Genes with the motif in their promoter (1744):
cob, LOC106292176, LOC106292312, LOC106292337, LOC106292347, LOC106292384, LOC106292386, LOC106292416, LOC106292434, LOC106292457, LOC106292493, LOC106292504, LOC106292515, LOC106292526, LOC106292536, LOC106292556, LOC106292657, LOC106292682, LOC106292689, LOC106292710, LOC106292742, LOC106292745, LOC106292759, LOC106292772, LOC106292821,
LOC106292898, LOC106292924, LOC106292967, LOC106292987, LOC106293008, LOC106293068, LOC106293097, LOC106293103, LOC106293120, LOC106293167, LOC106293169, LOC106293197, LOC106293236, LOC106293238, LOC106293264, LOC106293275, LOC106293308, LOC106293351, LOC106293356, LOC106293363, LOC106293367, LOC106293389, LOC106293400, LOC106293432, LOC106293434,
LOC106293502, LOC106293523, LOC106293560, LOC106293571, LOC106293619, LOC106293662, LOC106293702, LOC106293704, LOC106293719, LOC106293720, LOC106293748, LOC106293753, LOC106293756, LOC106293790, LOC106293804, LOC106293827, LOC106293830, LOC106293839, LOC106293869, LOC106293891, LOC106293915, LOC106293958, LOC106294010, LOC106294011, LOC106294038,
LOC106294077, LOC106294119, LOC106294124, LOC106294134, LOC106294143, LOC106294163, LOC106294202, LOC106294236, LOC106294277, LOC106294298, LOC106294303, LOC106294308, LOC106294329, LOC106294344, LOC106294349, LOC106294388, LOC106294394, LOC106294415, LOC106294435, LOC106294449, LOC106294454, LOC106294572, LOC106294599, LOC106294602, LOC106294606,
LOC106294614, LOC106294690, LOC106294712, LOC106294732, LOC106294752, LOC106294769, LOC106294814, LOC106294824, LOC106294856, LOC106294865, LOC106294871, LOC106294873, LOC106294917, LOC106294947, LOC106295005, LOC106295024, LOC106295052, LOC106295070, LOC106295125, LOC106295128, LOC106295159, LOC106295176, LOC106295185, LOC106295188, LOC106295215,
LOC106295258, LOC106295314, LOC106295357, LOC106295371, LOC106295398, LOC106295430, LOC106295463, LOC106295467, LOC106295480, LOC106295510, LOC106295559, LOC106295591, LOC106295602, LOC106295607, LOC106295608, LOC106295632, LOC106295643, LOC106295652, LOC106295675, LOC106295683, LOC106295702, LOC106295703, LOC106295706, LOC106295771, LOC106295789,
LOC106295805, LOC106295884, LOC106295889, LOC106295922, LOC106295974, LOC106295983, LOC106295989, LOC106296019, LOC106296057, LOC106296058, LOC106296081, LOC106296156, LOC106296199, LOC106296268, LOC106296444, LOC106296446, LOC106296448, LOC106296456, LOC106296576, LOC106296602, LOC106296609, LOC106296627, LOC106296632, LOC106296724, LOC106296731,
LOC106296759, LOC106296768, LOC106296777, LOC106296779, LOC106296805, LOC106296868, LOC106296872, LOC106296881, LOC106296894, LOC106296910, LOC106296933, LOC106296971, LOC106296992, LOC106297021, LOC106297028, LOC106297039, LOC106297047, LOC106297107, LOC106297172, LOC106297181, LOC106297257, LOC106297262, LOC106297263, LOC106297285, LOC106297293,
LOC106297296, LOC106297337, LOC106297390, LOC106297392, LOC106297457, LOC106297548, LOC106297613, LOC106297625, LOC106297693, LOC106297710, LOC106297760, LOC106297846, LOC106297910, LOC106297934, LOC106298058, LOC106298071, LOC106298078, LOC106298110, LOC106298180, LOC106298199, LOC106298217, LOC106298222, LOC106298313, LOC106298322, LOC106298345,
LOC106298432, LOC106298487, LOC106298501, LOC106298572, LOC106298586, LOC106298619, LOC106298682, LOC106298732, LOC106298733, LOC106298741, LOC106298743, LOC106298840, LOC106298874, LOC106298896, LOC106299003, LOC106299119, LOC106299128, LOC106299150, LOC106299170, LOC106299258, LOC106299288, LOC106299294, LOC106299314, LOC106299328, LOC106299368,
LOC106299403, LOC106299409, LOC106299413, LOC106299416, LOC106299424, LOC106299457, LOC106299504, LOC106299538, LOC106299559, LOC106299572, LOC106299603, LOC106299610, LOC106299715, LOC106299782, LOC106299794, LOC106299815, LOC106299823, LOC106299841, LOC106299862, LOC106299865, LOC106299884, LOC106299887, LOC106299889, LOC106299913, LOC106299935,
LOC106299938, LOC106299940, LOC106299991, LOC106300029, LOC106300056, LOC106300088, LOC106300140, LOC106300153, LOC106300166, LOC106300176, LOC106300231, LOC106300257, LOC106300263, LOC106300293, LOC106300300, LOC106300319, LOC106300336, LOC106300413, LOC106300435, LOC106300445, LOC106300465, LOC106300499, LOC106300511, LOC106300528, LOC106300619,
LOC106300650, LOC106300657, LOC106300687, LOC106300716, LOC106300769, LOC106300815, LOC106300833, LOC106300849, LOC106300873, LOC106300931, LOC106300948, LOC106300953, LOC106300987, LOC106301019, LOC106301087, LOC106301116, LOC106301222, LOC106301248, LOC106301273, LOC106301276, LOC106301280, LOC106301297, LOC106301309, LOC106301330, LOC106301342,
LOC106301343, LOC106301364, LOC106301384, LOC106301406, LOC106301425, LOC106301456, LOC106301471, LOC106301499, LOC106301522, LOC106301536, LOC106301565, LOC106301581, LOC106301634, LOC106301651, LOC106301664, LOC106301666, LOC106301670, LOC106301772, LOC106301803, LOC106301837, LOC106301847, LOC106301848, LOC106301909, LOC106301916, LOC106302027,
LOC106302034, LOC106302081, LOC106302120, LOC106302148, LOC106302162, LOC106302172, LOC106302177, LOC106302201, LOC106302205, LOC106302263, LOC106302264, LOC106302330, LOC106302423, LOC106302433, LOC106302449, LOC106302483, LOC106302608, LOC106302623, LOC106302675, LOC106302679, LOC106302681, LOC106302719, LOC106302740, LOC106302817, LOC106302818,
LOC106302832, LOC106302845, LOC106302846, LOC106302858, LOC106302872, LOC106302884, LOC106302886, LOC106302921, LOC106302926, LOC106302939, LOC106303004, LOC106303006, LOC106303018, LOC106303038, LOC106303044, LOC106303074, LOC106303116, LOC106303130, LOC106303152, LOC106303226, LOC106303232, LOC106303265, LOC106303297, LOC106303391, LOC106303406,
LOC106303426, LOC106303458, LOC106303463, LOC106303548, LOC106303616, LOC106303693, LOC106303764, LOC106303765, LOC106303800, LOC106303816, LOC106303889, LOC106303893, LOC106303910, LOC106303917, LOC106303921, LOC106303924, LOC106303927, LOC106303929, LOC106303937, LOC106303948, LOC106304025, LOC106304071, LOC106304074, LOC106304105, LOC106304144,
LOC106304204, LOC106304233, LOC106304260, LOC106304299, LOC106304327, LOC106304330, LOC106304363, LOC106304411, LOC106304428, LOC106304442, LOC106304458, LOC106304510, LOC106304559, LOC106304666, LOC106304689, LOC106304699, LOC106304729, LOC106304745, LOC106304804, LOC106304855, LOC106304863, LOC106304878, LOC106304914, LOC106304926, LOC106304990,
LOC106305029, LOC106305062, LOC106305132, LOC106305155, LOC106305158, LOC106305189, LOC106305195, LOC106305262, LOC106305316, LOC106305408, LOC106305426, LOC106305465, LOC106305519, LOC106305543, LOC106305548, LOC106305555, LOC106305606, LOC106305634, LOC106305645, LOC106305659, LOC106305661, LOC106305822, LOC106305871, LOC106305893, LOC106305922,
LOC106305943, LOC106305964, LOC106306046, LOC106306054, LOC106306058, LOC106306065, LOC106306080, LOC106306097, LOC106306133, LOC106306139, LOC106306160, LOC106306217, LOC106306221, LOC106306283, LOC106306300, LOC106306303, LOC106306390, LOC106306410, LOC106306416, LOC106306417, LOC106306425, LOC106306431, LOC106306493, LOC106306501, LOC106306561,
LOC106306636, LOC106306690, LOC106306718, LOC106306747, LOC106306808, LOC106306809, LOC106306811, LOC106306820, LOC106306896, LOC106306911, LOC106306960, LOC106306972, LOC106306984, LOC106307030, LOC106307045, LOC106307129, LOC106307161, LOC106307168, LOC106307232, LOC106307245, LOC106307266, LOC106307292, LOC106307316, LOC106307330, LOC106307354,
LOC106307356, LOC106307377, LOC106307384, LOC106307405, LOC106307408, LOC106307414, LOC106307517, LOC106307589, LOC106307636, LOC106307663, LOC106307713, LOC106307716, LOC106307726, LOC106307776, LOC106307790, LOC106307795, LOC106307807, LOC106307831, LOC106307837, LOC106307844, LOC106307980, LOC106307983, LOC106308028, LOC106308102, LOC106308117,
LOC106308143, LOC106308175, LOC106308212, LOC106308229, LOC106308327, LOC106308362, LOC106308374, LOC106308417, LOC106308420, LOC106308425, LOC106308427, LOC106308428, LOC106308429, LOC106308439, LOC106308478, LOC106308495, LOC106308531, LOC106308554, LOC106308628, LOC106308726, LOC106308739, LOC106308758, LOC106308828, LOC106308835, LOC106308845,
LOC106308861, LOC106308863, LOC106308871, LOC106308974, LOC106309055, LOC106309078, LOC106309122, LOC106309139, LOC106309148, LOC106309168, LOC106309170, LOC106309217, LOC106309222, LOC106309274, LOC106309310, LOC106309351, LOC106309413, LOC106309464, LOC106309489, LOC106309547, LOC106309582, LOC106309588, LOC106309684, LOC106309715, LOC106309722,
LOC106309750, LOC106309769, LOC106309798, LOC106309835, LOC106309856, LOC106309867, LOC106309879, LOC106309900, LOC106310003, LOC106310044, LOC106310113, LOC106310173, LOC106310228, LOC106310237, LOC106310239, LOC106310252, LOC106310257, LOC106310268, LOC106310318, LOC106310320, LOC106310415, LOC106310418, LOC106310476, LOC106310521, LOC106310594,
LOC106310600, LOC106310676, LOC106310677, LOC106310715, LOC106310761, LOC106310763, LOC106310788, LOC106310822, LOC106310832, LOC106310837, LOC106310838, LOC106310849, LOC106310852, LOC106310876, LOC106310879, LOC106310918, LOC106310923, LOC106310927, LOC106310981, LOC106311009, LOC106311010, LOC106311022, LOC106311056, LOC106311064, LOC106311081,
LOC106311214, LOC106311255, LOC106311336, LOC106311368, LOC106311371, LOC106311383, LOC106311388, LOC106311407, LOC106311441, LOC106311449, LOC106311480, LOC106311538, LOC106311556, LOC106311572, LOC106311575, LOC106311583, LOC106311635, LOC106311669, LOC106311673, LOC106311702, LOC106311704, LOC106311710, LOC106311749, LOC106311776, LOC106311784,
LOC106311858, LOC106311970, LOC106312076, LOC106312099, LOC106312139, LOC106312172, LOC106312200, LOC106312208, LOC106312222, LOC106312236, LOC106312287, LOC106312318, LOC106312331, LOC106312381, LOC106312428, LOC106312449, LOC106312471, LOC106312551, LOC106312615, LOC106312641, LOC106312799, LOC106312812, LOC106312826, LOC106312861, LOC106312882,
LOC106312903, LOC106312906, LOC106312924, LOC106312933, LOC106312969, LOC106313017, LOC106313080, LOC106313110, LOC106313121, LOC106313140, LOC106313182, LOC106313184, LOC106313252, LOC106313257, LOC106313291, LOC106313324, LOC106313325, LOC106313368, LOC106313391, LOC106313392, LOC106313406, LOC106313430, LOC106313431, LOC106313467, LOC106313488,
LOC106313547, LOC106313658, LOC106313779, LOC106313787, LOC106313812, LOC106313815, LOC106313826, LOC106313846, LOC106313851, LOC106313904, LOC106313907, LOC106313935, LOC106313955, LOC106313960, LOC106313970, LOC106314022, LOC106314079, LOC106314129, LOC106314145, LOC106314153, LOC106314171, LOC106314188, LOC106314206, LOC106314219, LOC106314273,
LOC106314305, LOC106314337, LOC106314344, LOC106314383, LOC106314565, LOC106314592, LOC106314609, LOC106314630, LOC106314645, LOC106314696, LOC106314740, LOC106314848, LOC106314927, LOC106314928, LOC106314945, LOC106314983, LOC106314985, LOC106315014, LOC106315021, LOC106315036, LOC106315060, LOC106315187, LOC106315195, LOC106315213, LOC106315284,
LOC106315296, LOC106315319, LOC106315320, LOC106315338, LOC106315351, LOC106315364, LOC106315384, LOC106315395, LOC106315485, LOC106315489, LOC106315520, LOC106315536, LOC106315544, LOC106315593, LOC106315681, LOC106315687, LOC106315688, LOC106315701, LOC106315708, LOC106315788, LOC106315808, LOC106315816, LOC106315821, LOC106315872, LOC106315876,
LOC106315880, LOC106315888, LOC106315965, LOC106316006, LOC106316013, LOC106316033, LOC106316056, LOC106316110, LOC106316111, LOC106316113, LOC106316180, LOC106316192, LOC106316198, LOC106316260, LOC106316308, LOC106316330, LOC106316420, LOC106316429, LOC106316434, LOC106316437, LOC106316532, LOC106316575, LOC106316600, LOC106316602, LOC106316686,
LOC106316690, LOC106316726, LOC106316728, LOC106316732, LOC106316758, LOC106316766, LOC106316769, LOC106316803, LOC106316805, LOC106316872, LOC106316895, LOC106316899, LOC106316901, LOC106316904, LOC106316909, LOC106316931, LOC106316952, LOC106317026, LOC106317058, LOC106317075, LOC106317083, LOC106317132, LOC106317158, LOC106317178, LOC106317293,
LOC106317294, LOC106317305, LOC106317340, LOC106317354, LOC106317418, LOC106317424, LOC106317449, LOC106317480, LOC106317499, LOC106317560, LOC106317588, LOC106317591, LOC106317690, LOC106317693, LOC106317776, LOC106317788, LOC106317839, LOC106317860, LOC106317861, LOC106317876, LOC106317878, LOC106317918, LOC106317945, LOC106317950, LOC106318003,
LOC106318005, LOC106318093, LOC106318219, LOC106318253, LOC106318284, LOC106318354, LOC106318363, LOC106318498, LOC106318540, LOC106318548, LOC106318578, LOC106318581, LOC106318628, LOC106318663, LOC106318681, LOC106318684, LOC106318702, LOC106318717, LOC106318837, LOC106318904, LOC106318923, LOC106318957, LOC106318963, LOC106318976, LOC106318984,
LOC106318997, LOC106319002, LOC106319005, LOC106319016, LOC106319030, LOC106319049, LOC106319054, LOC106319055, LOC106319058, LOC106319141, LOC106319155, LOC106319162, LOC106319179, LOC106319196, LOC106319212, LOC106319273, LOC106319278, LOC106319330, LOC106319338, LOC106319345, LOC106319346, LOC106319372, LOC106319374, LOC106319379, LOC106319476,
LOC106319510, LOC106319665, LOC106319686, LOC106319691, LOC106319710, LOC106319760, LOC106319779, LOC106319818, LOC106319898, LOC106319991, LOC106320054, LOC106320099, LOC106320111, LOC106320113, LOC106320127, LOC106320154, LOC106320160, LOC106320166, LOC106320182, LOC106320356, LOC106320361, LOC106320400, LOC106320410, LOC106320455, LOC106320535,
LOC106320557, LOC106320594, LOC106320731, LOC106320742, LOC106320808, LOC106320841, LOC106320856, LOC106320862, LOC106320940, LOC106321037, LOC106321055, LOC106321068, LOC106321161, LOC106321190, LOC106321193, LOC106321327, LOC106321343, LOC106321392, LOC106321479, LOC106321498, LOC106321538, LOC106321553, LOC106321643, LOC106321657, LOC106321749,
LOC106321771, LOC106321888, LOC106321911, LOC106321912, LOC106322075, LOC106322250, LOC106322535, LOC106322573, LOC106322586, LOC106322631, LOC106322640, LOC106322704, LOC106322764, LOC106322799, LOC106322809, LOC106322884, LOC106322894, LOC106322908, LOC106322940, LOC106322949, LOC106322956, LOC106323040, LOC106323091, LOC106323100, LOC106323109,
LOC106323112, LOC106323119, LOC106323144, LOC106323204, LOC106323250, LOC106323261, LOC106323313, LOC106323322, LOC106323348, LOC106323377, LOC106323402, LOC106323434, LOC106323435, LOC106323436, LOC106323472, LOC106323571, LOC106323578, LOC106323606, LOC106323631, LOC106323646, LOC106323684, LOC106323751, LOC106323897, LOC106323950, LOC106323977,
LOC106323999, LOC106324033, LOC106324037, LOC106324047, LOC106324084, LOC106324128, LOC106324220, LOC106324252, LOC106324292, LOC106324303, LOC106324306, LOC106324342, LOC106324394, LOC106324417, LOC106324433, LOC106324448, LOC106324500, LOC106324530, LOC106324535, LOC106324639, LOC106324642, LOC106324643, LOC106324658, LOC106324718, LOC106324751,
LOC106324762, LOC106324778, LOC106324781, LOC106324805, LOC106324878, LOC106324909, LOC106324941, LOC106324971, LOC106324974, LOC106324997, LOC106325086, LOC106325099, LOC106325110, LOC106325121, LOC106325162, LOC106325208, LOC106325228, LOC106325249, LOC106325258, LOC106325285, LOC106325289, LOC106325316, LOC106325367, LOC106325372, LOC106325388,
LOC106325403, LOC106325416, LOC106325454, LOC106325489, LOC106325492, LOC106325509, LOC106325531, LOC106325552, LOC106325583, LOC106325585, LOC106325616, LOC106325627, LOC106325632, LOC106325673, LOC106325701, LOC106325739, LOC106325742, LOC106325815, LOC106325833, LOC106325854, LOC106325891, LOC106325915, LOC106325926, LOC106325951, LOC106325981,
LOC106325983, LOC106326107, LOC106326137, LOC106326209, LOC106326235, LOC106326245, LOC106326268, LOC106326310, LOC106326321, LOC106326350, LOC106326352, LOC106326354, LOC106326355, LOC106326382, LOC106326398, LOC106326429, LOC106326446, LOC106326461, LOC106326468, LOC106326508, LOC106326516, LOC106326558, LOC106326559, LOC106326611, LOC106326615,
LOC106326616, LOC106326623, LOC106326637, LOC106326683, LOC106326701, LOC106326743, LOC106326751, LOC106326810, LOC106326811, LOC106326859, LOC106326946, LOC106326953, LOC106326978, LOC106326991, LOC106327002, LOC106327037, LOC106327045, LOC106327055, LOC106327148, LOC106327171, LOC106327178, LOC106327200, LOC106327214, LOC106327221, LOC106327250,
LOC106327306, LOC106327314, LOC106327329, LOC106327331, LOC106327375, LOC106327434, LOC106327437, LOC106327483, LOC106327488, LOC106327500, LOC106327503, LOC106327511, LOC106327535, LOC106327572, LOC106327584, LOC106327624, LOC106327719, LOC106327761, LOC106327777, LOC106327784, LOC106327826, LOC106327853, LOC106327879, LOC106327895, LOC106327923,
LOC106327938, LOC106328111, LOC106328117, LOC106328123, LOC106328131, LOC106328137, LOC106328151, LOC106328161, LOC106328165, LOC106328177, LOC106328198, LOC106328242, LOC106328301, LOC106328312, LOC106328313, LOC106328346, LOC106328411, LOC106328418, LOC106328468, LOC106328483, LOC106328506, LOC106328539, LOC106328559, LOC106328591, LOC106328609,
LOC106328668, LOC106328671, LOC106328739, LOC106328789, LOC106328797, LOC106328819, LOC106328862, LOC106328902, LOC106328903, LOC106328947, LOC106328950, LOC106328960, LOC106328980, LOC106329036, LOC106329056, LOC106329067, LOC106329123, LOC106329147, LOC106329150, LOC106329163, LOC106329208, LOC106329230, LOC106329231, LOC106329240, LOC106329250,
LOC106329342, LOC106329347, LOC106329544, LOC106329557, LOC106329567, LOC106329570, LOC106329582, LOC106329585, LOC106329602, LOC106329628, LOC106329649, LOC106329702, LOC106329705, LOC106329727, LOC106329739, LOC106329801, LOC106329899, LOC106329968, LOC106329984, LOC106329993, LOC106330126, LOC106330136, LOC106330166, LOC106330170, LOC106330187,
LOC106330204, LOC106330226, LOC106330228, LOC106330234, LOC106330235, LOC106330255, LOC106330274, LOC106330429, LOC106330549, LOC106330562, LOC106330593, LOC106330824, LOC106330833, LOC106330896, LOC106330901, LOC106330949, LOC106330964, LOC106330975, LOC106330982, LOC106330994, LOC106331016, LOC106331118, LOC106331124, LOC106331204, LOC106331227,
LOC106331255, LOC106331338, LOC106331350, LOC106331365, LOC106331392, LOC106331401, LOC106331469, LOC106331503, LOC106331521, LOC106331554, LOC106331586, LOC106331608, LOC106331733, LOC106331857, LOC106331879, LOC106331895, LOC106331975, LOC106331978, LOC106331990, LOC106332003, LOC106332022, LOC106332041, LOC106332060, LOC106332064, LOC106332112,
LOC106332195, LOC106332202, LOC106332239, LOC106332270, LOC106332275, LOC106332277, LOC106332295, LOC106332374, LOC106332424, LOC106332445, LOC106332446, LOC106332511, LOC106332512, LOC106332515, LOC106332535, LOC106332566, LOC106332570, LOC106332581, LOC106332587, LOC106332589, LOC106332669, LOC106332774, LOC106332792, LOC106332844, LOC106332859,
LOC106332912, LOC106332948, LOC106332959, LOC106333010, LOC106333057, LOC106333120, LOC106333123, LOC106333171, LOC106333188, LOC106333192, LOC106333207, LOC106333208, LOC106333233, LOC106333258, LOC106333285, LOC106333305, LOC106333327, LOC106333344, LOC106333363, LOC106333370, LOC106333371, LOC106333377, LOC106333397, LOC106333427, LOC106333439,
LOC106333440, LOC106333476, LOC106333509, LOC106333521, LOC106333548, LOC106333579, LOC106333621, LOC106333647, LOC106333664, LOC106333709, LOC106333747, LOC106333769, LOC106333781, LOC106333800, LOC106333801, LOC106333805, LOC106333808, LOC106333877, LOC106333954, LOC106333980, LOC106334030, LOC106334035, LOC106334054, LOC106334111, LOC106334120,
LOC106334126, LOC106334141, LOC106334162, LOC106334320, LOC106334331, LOC106334393, LOC106334404, LOC106334444, LOC106334521, LOC106334594, LOC106334605, LOC106334624, LOC106334625, LOC106334638, LOC106334785, LOC106334807, LOC106334874, LOC106334881, LOC106334925, LOC106334970, LOC106335003, LOC106335005, LOC106335055, LOC106335056, LOC106335275,
LOC106335334, LOC106335357, LOC106335358, LOC106335392, LOC106335418, LOC106335460, LOC106335515, LOC106335516, LOC106335521, LOC106335522, LOC106335528, LOC106335534, LOC106335604, LOC106335609, LOC106335623, LOC106335627, LOC106335649, LOC106335693, LOC106335704, LOC106335708, LOC106335725, LOC106335801, LOC106335859, LOC106335956, LOC106335995,
LOC106336003, LOC106336013, LOC106336074, LOC106336101, LOC106336118, LOC106336126, LOC106336170, LOC106336188, LOC106336259, LOC106336312, LOC106336443, LOC106336479, LOC106336491, LOC106336492, LOC106336516, LOC106336523, LOC106336531, LOC106336575, LOC106336617, LOC106336651, LOC106336680, LOC106336683, LOC106336684, LOC106336744, LOC106336759,
LOC106336812, LOC106336824, LOC106336825, LOC106336832, LOC106336888, LOC106336923, LOC106336949, LOC106336950, LOC106336956, LOC106336961, LOC106336987, LOC106336999, LOC106337012, LOC106337034, LOC106337054, LOC106337065, LOC106337103, LOC106337135, LOC106337158, LOC106337205, LOC106337213, LOC106337229, LOC106337244, LOC106337317, LOC106337375,
LOC106337382, LOC106337399, LOC106337447, LOC106337467, LOC106337475, LOC106337486, LOC106337536, LOC106337541, LOC106337543, LOC106337562, LOC106337584, LOC106337600, LOC106337627, LOC106337633, LOC106337751, LOC106337756, LOC106337793, LOC106337823, LOC106337825, LOC106337838, LOC106337935, LOC106337938, LOC106337951, LOC106338016, LOC106338034,
LOC106338055, LOC106338060, LOC106338069, LOC106338143, LOC106338179, LOC106338184, LOC106338188, LOC106338275, LOC106338306, LOC106338327, LOC106338405, LOC106338456, LOC106338476, LOC106338518, LOC106338592, LOC106338622, LOC106338663, LOC106338670, LOC106338748, LOC106338767, LOC106338799, LOC106338842, LOC106338870, LOC106338997, LOC106339000,
LOC106339026, LOC106339046, LOC106339052, LOC106339081, LOC106339252, LOC106339257, LOC106339291, LOC106339295, LOC106339314, LOC106339323, LOC106339395, LOC106339398, LOC106339407, LOC106339481, LOC106339484, LOC106339490, LOC106339496, LOC106339502, LOC106339509, LOC106339571, LOC106339575, LOC106339599, LOC106339606, LOC106339610, LOC106339612,
LOC106339636, LOC106339661, LOC106339739, LOC106339757, LOC106339805, LOC106339807, LOC106339821, LOC106339957, LOC106340043, LOC106340046, LOC106340052, LOC106340136, LOC106340161, LOC106340192, LOC106340241, LOC106340251, LOC106340267, LOC106340273, LOC106340274, LOC106340287, LOC106340316, LOC106340336, LOC106340377, LOC106340386, LOC106340402,
LOC106340443, LOC106340541, LOC106340597, LOC106340704, LOC106340717, LOC106340734, LOC106340754, LOC106340795, LOC106340800, LOC106340860, LOC106340863, LOC106340913, LOC106340915, LOC106340954, LOC106340982, LOC106341051, LOC106341076, LOC106341097, LOC106341133, LOC106341142, LOC106341143, LOC106341159, LOC106341162, LOC106341179, LOC106341204,
LOC106341209, LOC106341265, LOC106341318, LOC106341338, LOC106341357, LOC106341384, LOC106341508, LOC106341525, LOC106341536, LOC106341596, LOC106341641, LOC106341707, LOC106341722, LOC106341802, LOC106341804, LOC106341872, LOC106341882, LOC106341895, LOC106341915, LOC106341919, LOC106341921, LOC106341945, LOC106341980, LOC106342001, LOC106342012,
LOC106342079, LOC106342119, LOC106342179, LOC106342187, LOC106342204, LOC106342250, LOC106342262, LOC106342277, LOC106342285, LOC106342287, LOC106342288, LOC106342318, LOC106342336, LOC106342402, LOC106342405, LOC106342421, LOC106342425, LOC106342429, LOC106342435, LOC106342454, LOC106342463, LOC106342480, LOC106342556, LOC106342561, LOC106342619,
LOC106342620, LOC106342646, LOC106342736, LOC106342752, LOC106342789, LOC106342799, LOC106342843, LOC106342986, LOC106343006, LOC106343027, LOC106343107, LOC106343191, LOC106343218, LOC106343234, LOC106343240, LOC106343306, LOC106343337, LOC106343385, LOC106343400, LOC106343401, LOC106343488, LOC106343507, LOC106343563, LOC106343570, LOC106343584,
LOC106343621, LOC106343649, LOC106343717, LOC106343718, LOC106343752, LOC106343780, LOC106343788, LOC106343794, LOC106343805, LOC106343811, LOC106343820, LOC106343823, LOC106343827, LOC106343903, LOC106343948, LOC106343968, LOC106344000, LOC106344039, LOC106344127, LOC106344129, LOC106344177, LOC106344234, LOC106344245, LOC106344248, LOC106344258,
LOC106344305, LOC106344325, LOC106344372, LOC106344386, LOC106344487, LOC106344512, LOC106344538, LOC106344539, LOC106344608, LOC106344621, LOC106344677, LOC106344718, LOC106344719, LOC106344835, LOC106344840, LOC106344901, LOC106344932, LOC106344982, LOC106344997, LOC106345019, LOC106345067, nad2, nad4L, orf100b, orf112,
orf147, orf266, rpl16, TRNAA-UGC, TRNAC-GCA, TRNAE-CUC, TRNAG-UCC, TRNAH-GUG, TRNAI-AAU, TRNAK-CUU, TRNAK-UUU, TRNAL-AAG, TRNAR-ACG, TRNAR-CCG, TRNAS-UGA, TRNAT-CGU, TRNAT-UGU, TRNAV-AAC, TRNAV-CAC

Regulon: LOC106332168 targets
